# Arginine and proline metabolism - Streptococcus uberis
KEGG pathway sub00330
Organism: Streptococcus uberis (Prokaryotes > Bacteria > Bacilli > Streptococcus)
Derived from the reference map by orthology, which does not show that the pathway is active here.
Class: Metabolism > Amino acid metabolism

[Proline biosynthesis, glutamate => proline (module M00015, complete in this genome)]
Step 1: L-Glutamate => L-Glutamyl 5-phosphate. ATP + L-Glutamate <=> ADP + L-Glutamyl 5-phosphate (R00239, EC 2.7.2.11). Catalysed by glutamate 5-kinase: proB (SUB1423).
Step 2: L-Glutamyl 5-phosphate => L-Glutamate 5-semialdehyde. L-Glutamate 5-semialdehyde + Orthophosphate + NADP+ <=> L-Glutamyl 5-phosphate + NADPH + H+ (R03313, EC 1.2.1.41). Catalysed by glutamate-5-semialdehyde dehydrogenase: proA (SUB1422).
Step 3: L-Glutamate 5-semialdehyde <=> (S)-1-Pyrroline-5-carboxylate. L-Glutamate 5-semialdehyde <=> (S)-1-Pyrroline-5-carboxylate + H2O (R03314). Non-enzymatic.
Step 4: (S)-1-Pyrroline-5-carboxylate <=> L-Proline. L-Proline + NADP+ <=> (S)-1-Pyrroline-5-carboxylate + NADPH + H+ (R01251, EC 1.5.1.2). Catalysed by pyrroline-5-carboxylate reductase: proC (SUB0130).

[Polyamine biosynthesis, arginine => agmatine => putrescine => spermidine (module M00133, partly present)]
Step 1: L-Arginine => Agmatine. L-Arginine <=> Agmatine + CO2 (R00566, EC 4.1.1.19). Catalysed by arginine decarboxylase: speA (SUB1321).
Step 2: Agmatine => Putrescine. Reaction R01157. No gene is listed for this step.
Step 3: New starting compound: S-Adenosyl-L-methionine => S-Adenosylmethioninamine. Reaction R00178. No gene is listed for this step.
Step 4: S-Adenosylmethioninamine + Putrescine => Spermidine. S-Adenosylmethioninamine + Putrescine <=> 5'-Methylthioadenosine + Spermidine (R01920, EC 2.5.1.16). Catalysed by spermidine synthase: speE (SUB1320).

[Further reactions]
  (S)-1-Pyrroline-5-carboxylate <=> L-Proline. L-Proline + NAD+ <=> (S)-1-Pyrroline-5-carboxylate + NADH + H+ (R01248, EC 1.5.1.2). Catalysed by pyrroline-5-carboxylate reductase: proC.
  4-Guanidinobutanamide => 4-Guanidinobutanoate. 4-Guanidinobutanamide + H2O <=> 4-Guanidinobutanoate + Ammonia (R03180, EC 3.5.1.4). Catalysed by amidase: SUB1020, SUB1353.
  Agmatine => N-Carbamoylputrescine. Agmatine + H2O <=> N-Carbamoylputrescine + Ammonia (R01416, EC 3.5.3.12). Catalysed by agmatine deiminase: SUB1317.
  N-Carbamoylputrescine => Putrescine. N-Carbamoylputrescine + H2O <=> Putrescine + CO2 + Ammonia (R01152, EC 3.5.1.53). Catalysed by N-carbamoylputrescine amidase: SUB1316.
  Agmatine => N1-[(S)-3-amino-3-carboxypropyl]agmatine. N1-[(S)-3-amino-3-carboxypropyl]agmatine + NADP+ + H2O <=> Agmatine + L-Aspartate 4-semialdehyde + NADPH + H+ (R13291, EC 1.5.1.55). Catalysed by carboxyaminopropylagmatine dehydrogenase: SUB1319.
  N1-[(S)-3-amino-3-carboxypropyl]agmatine => N1-(3-Aminopropyl)agmatine. N1-[(S)-3-amino-3-carboxypropyl]agmatine <=> N1-(3-Aminopropyl)agmatine + CO2 (R13284, EC 4.1.1.127). Catalysed by carboxyaminopropylagmatine decarboxylase: SUB1318.
  L-1-Pyrroline-3-hydroxy-5-carboxylate => Hydroxyproline. Hydroxyproline + NAD+ <=> L-1-Pyrroline-3-hydroxy-5-carboxylate + NADH + H+ (R03291, EC 1.5.1.2). Catalysed by pyrroline-5-carboxylate reductase: proC.
  L-1-Pyrroline-3-hydroxy-5-carboxylate => Hydroxyproline. Hydroxyproline + NADP+ <=> L-1-Pyrroline-3-hydroxy-5-carboxylate + NADPH + H+ (R03293, EC 1.5.1.2). Catalysed by pyrroline-5-carboxylate reductase: proC.

[Modules complete in this genome]
  Proline biosynthesis, glutamate => proline (M00015)
